Organism: Sulfuritalea hydrogenivorans sk43H DSM 22779, genome GCF_000828635.1 (Betaproteobacteria); 10 of 18 orthologous groups of one pathway present.

- GlpA, Glycerol-3-phosphate dehydrogenase (COG0578; EC 1.1.5.3): SUTH_RS06275 (WP_197539655.1, 527 aa), SUTH_RS06990 (WP_041098169.1, 501 aa)
- GpsA, Glycerol-3-phosphate dehydrogenase (COG0240; EC 1.1.1.94): SUTH_RS03575 (WP_041097146.1, 326 aa)
- LldD, Isopentenyl-diphosphate delta-isomerase (COG1304; EC 5.3.3.2): SUTH_RS14665 (WP_052473864.1, 396 aa)
- Dxr, 1-deoxy-D-xylulose 5-phosphate reductoisomerase (COG0743; EC 1.1.1.267): SUTH_RS11290 (WP_041099330.1, 400 aa)
- IspA, Geranylgeranyl pyrophosphate synthase (COG0142; EC 2.5.1.10): SUTH_RS13375 (WP_231851149.1, 288 aa), SUTH_RS14980 (WP_197539736.1, 309 aa)
- IspD, 2-C-methyl-D-erythritol 4-phosphate cytidylyltransferase (COG1211; EC 2.7.7.60): SUTH_RS08820 (WP_041098645.1, 241 aa)
- IspE, 4-diphosphocytidyl-2-C-methyl-D-erythritol 2-phosphate synthase (COG1947; EC 2.7.1.148): SUTH_RS16470 (WP_041100796.1, 276 aa)
- IspF, 2-C-methyl-D-erythritol 2,4-cyclodiphosphate synthase (COG0245; EC 4.6.1.12): SUTH_RS08825 (WP_041098646.1, 162 aa)
- IspG, 4-hydroxy-3-methylbut-2-enyl diphosphate synthase IspG/GcpE (COG0821; EC 1.17.7.1;EC 1.17.7.3): SUTH_RS05255 (WP_041097616.1, 417 aa)
- IspH, 4-Hydroxy-3-methylbut-2-enyl diphosphate reductase IspH (COG0761; EC 1.17.7.4): SUTH_RS04120 (WP_041097309.1, 312 aa)
Not found in this genome: DAK1 (COG2376), GldA (COG0371), PksG (COG3425), HMG1 (COG1257), ERG12 (COG1577), ERG8 (COG3890), MVD1 (COG3407), Idi (COG1443)

Pathway or system: Isoprenoid biosynthesis.
